Carbapenem biosynthesis - Azonexus hydrophilus
KEGG pathway ahv00332
Organism: Azonexus hydrophilus (Prokaryotes > Bacteria > Betaproteobacteria > Azonexus)
The steps and any description are KEGG's general ones. This genome's genes are matched to them by orthology.
Class: Metabolism > Biosynthesis of other secondary metabolites

## Reactions
* L-Glutamate => L-Glutamyl 5-phosphate. ATP + L-Glutamate <=> ADP + L-Glutamyl 5-phosphate (R00239, EC 2.7.2.11). Catalysed by glutamate 5-kinase: proB (AADV58_15560).
* L-Glutamyl 5-phosphate => L-Glutamate 5-semialdehyde. L-Glutamate 5-semialdehyde + Orthophosphate + NADP+ <=> L-Glutamyl 5-phosphate + NADPH + H+ (R03313, EC 1.2.1.41). Catalysed by glutamate-5-semialdehyde dehydrogenase: AADV58_05210.
